Organism: Mesoflavibacter zeaxanthinifaciens subsp. sabulilitoris. Proteins placed by automatic annotation (unreviewed entries).

Sub-pathway: pyridoxine 5'-phosphate from D-erythrose 4-phosphate
Step 3 of 5: phosphoserine transaminase (EC 2.6.1.52). Genes: serC (C7H61_05480, A0A2T1NGN1)
  O-phospho-L-serine + 2-oxoglutarate = 3-phosphooxypyruvate + L-glutamate [RHEA:14329]
  4-(phosphooxy)-L-threonine + 2-oxoglutarate = (R)-3-hydroxy-2-oxo-4-phosphooxybutanoate + L-glutamate [RHEA:16573]
Step 5 of 5: pyridoxine 5'-phosphate synthase (EC 2.6.99.2). Genes: pdxJ (C7H61_01250, A0A2T1NLR1)
  3-amino-2-oxopropyl phosphate + 1-deoxy-D-xylulose 5-phosphate = pyridoxine 5'-phosphate + phosphate + 2 H2O + H(+) [RHEA:15265]

Pathway: pyridoxine 5'-phosphate biosynthesis (cofactor biosynthesis) in Mesoflavibacter zeaxanthinifaciens subsp. sabulilitoris.
